Exchange/demand reaction in Lachnospiraceae nov ERR2230050
Subsystem of AGORA2 Lachnospiraceae nov ERR2230050, a genome-scale metabolic model of Lachnospiraceae nov ERR2230050, version 2.01. It holds 142 reactions and 117 genes.
Reactions are grouped by the subsystem they have in other AGORA2 strains.

reaction | equation | compartment | EC | gene rule | PMID
Demand for ATP, Cytosolic | ATP + H2O => ADP + H+ + phosphate | cytoplasm | - | - | -
DNA replication | => DNA replication | cytoplasm | - | ERR2230050.contigs.RAST.CDS.4776 and ERR2230050.contigs.RAST.CDS.3164 and unknown gene and (ERR2230050.contigs.RAST.CDS.4861 or ERR2230050.contigs.RAST.CDS.680 or ERR2230050.contigs.RAST.CDS.5382) and (ERR2230050.contigs.RAST.CDS.6000 or ERR2230050.contigs.RAST.CDS.4452) and (ERR2230050.contigs.RAST.CDS.5707 or ERR2230050.contigs.RAST.CDS.3108 or ERR2230050.contigs.RAST.CDS.4400) and unknown gene and ERR2230050.contigs.RAST.CDS.5049 and ERR2230050.contigs.RAST.CDS.5996 and (ERR2230050.contigs.RAST.CDS.5813 or ERR2230050.contigs.RAST.CDS.2021) and ERR2230050.contigs.RAST.CDS.3291 and (ERR2230050.contigs.RAST.CDS.3949 or ERR2230050.contigs.RAST.CDS.3570) and (ERR2230050.contigs.RAST.CDS.557 or ERR2230050.contigs.RAST.CDS.3353) and (ERR2230050.contigs.RAST.CDS.5999 or ERR2230050.contigs.RAST.CDS.4451) and ERR2230050.contigs.RAST.CDS.998 and unknown gene and (ERR2230050.contigs.RAST.CDS.5877 or ERR2230050.contigs.RAST.CDS.1255 or ERR2230050.contigs.RAST.CDS.2150) and ERR2230050.contigs.RAST.CDS.3165 and ERR2230050.contigs.RAST.CDS.4251 and (ERR2230050.contigs.RAST.CDS.1355 or ERR2230050.contigs.RAST.CDS.5869) and unknown gene and ERR2230050.contigs.RAST.CDS.912 and ERR2230050.contigs.RAST.CDS.5995 | -
Protein biosynthesis | => Protein biosynthesis | cytoplasm | - | ERR2230050.contigs.RAST.CDS.5805 and ERR2230050.contigs.RAST.CDS.5166 and ERR2230050.contigs.RAST.CDS.4162 and unknown gene and ERR2230050.contigs.RAST.CDS.5158 and ERR2230050.contigs.RAST.CDS.407 and ERR2230050.contigs.RAST.CDS.667 and ERR2230050.contigs.RAST.CDS.2756 and ERR2230050.contigs.RAST.CDS.1881 and ERR2230050.contigs.RAST.CDS.1469 and ERR2230050.contigs.RAST.CDS.468 and ERR2230050.contigs.RAST.CDS.5150 and ERR2230050.contigs.RAST.CDS.5148 and ERR2230050.contigs.RAST.CDS.5162 and ERR2230050.contigs.RAST.CDS.1879 and ERR2230050.contigs.RAST.CDS.4862 and ERR2230050.contigs.RAST.CDS.2532 and ERR2230050.contigs.RAST.CDS.5973 and ERR2230050.contigs.RAST.CDS.5152 and ERR2230050.contigs.RAST.CDS.5161 and ERR2230050.contigs.RAST.CDS.5151 and ERR2230050.contigs.RAST.CDS.5156 and ERR2230050.contigs.RAST.CDS.3297 and ERR2230050.contigs.RAST.CDS.1544 and ERR2230050.contigs.RAST.CDS.843 and ERR2230050.contigs.RAST.CDS.2963 and ERR2230050.contigs.RAST.CDS.5153 and ERR2230050.contigs.RAST.CDS.1467 and ERR2230050.contigs.RAST.CDS.1458 and ERR2230050.contigs.RAST.CDS.5251 and ERR2230050.contigs.RAST.CDS.5321 and ERR2230050.contigs.RAST.CDS.2142 and ERR2230050.contigs.RAST.CDS.5155 and ERR2230050.contigs.RAST.CDS.5157 and unknown gene and ERR2230050.contigs.RAST.CDS.5702 and ERR2230050.contigs.RAST.CDS.467 and ERR2230050.contigs.RAST.CDS.2959 and ERR2230050.contigs.RAST.CDS.410 and ERR2230050.contigs.RAST.CDS.5164 and ERR2230050.contigs.RAST.CDS.5169 and unknown gene and ERR2230050.contigs.RAST.CDS.4760 and ERR2230050.contigs.RAST.CDS.2031 and ERR2230050.contigs.RAST.CDS.403 and unknown gene and ERR2230050.contigs.RAST.CDS.5407 and ERR2230050.contigs.RAST.CDS.3841 and ERR2230050.contigs.RAST.CDS.5282 and ERR2230050.contigs.RAST.CDS.5163 and ERR2230050.contigs.RAST.CDS.411 and ERR2230050.contigs.RAST.CDS.1470 and ERR2230050.contigs.RAST.CDS.1459 and ERR2230050.contigs.RAST.CDS.5006 and ERR2230050.contigs.RAST.CDS.3878 and ERR2230050.contigs.RAST.CDS.1471 and ERR2230050.contigs.RAST.CDS.5154 and ERR2230050.contigs.RAST.CDS.5168 and (ERR2230050.contigs.RAST.CDS.5974 or ERR2230050.contigs.RAST.CDS.287 or ERR2230050.contigs.RAST.CDS.1882) and ERR2230050.contigs.RAST.CDS.3953 and ERR2230050.contigs.RAST.CDS.4860 and ERR2230050.contigs.RAST.CDS.5167 and ERR2230050.contigs.RAST.CDS.2530 and unknown gene and ERR2230050.contigs.RAST.CDS.5160 and ERR2230050.contigs.RAST.CDS.995 and unknown gene and ERR2230050.contigs.RAST.CDS.1880 and ERR2230050.contigs.RAST.CDS.5165 and ERR2230050.contigs.RAST.CDS.4895 and ERR2230050.contigs.RAST.CDS.3698 and ERR2230050.contigs.RAST.CDS.3843 and ERR2230050.contigs.RAST.CDS.2141 and ERR2230050.contigs.RAST.CDS.5159 and ERR2230050.contigs.RAST.CDS.4774 and ERR2230050.contigs.RAST.CDS.5298 and ERR2230050.contigs.RAST.CDS.2777 | -
RNA transcription | => RNA transcription | cytoplasm | - | ERR2230050.contigs.RAST.CDS.5324 and ERR2230050.contigs.RAST.CDS.755 and unknown gene and ERR2230050.contigs.RAST.CDS.3855 and ERR2230050.contigs.RAST.CDS.5993 and ERR2230050.contigs.RAST.CDS.2022 and ERR2230050.contigs.RAST.CDS.1468 and (ERR2230050.contigs.RAST.CDS.2151 or ERR2230050.contigs.RAST.CDS.3715 or ERR2230050.contigs.RAST.CDS.3618 or ERR2230050.contigs.RAST.CDS.3722 or ERR2230050.contigs.RAST.CDS.1918) and ERR2230050.contigs.RAST.CDS.2950 and unknown genes and ERR2230050.contigs.RAST.CDS.3856 and unknown gene | -
Boundary reactions, cytoplasm, leaves the system: 4-Hydroxy-benzyl alcohol; 5-deoxyribose; Hydroquinone; Biotin.
Boundary reactions, cytoplasm, both ways: 4,5-dihydroxy-2,3-pentanedione; Produced biomass; Peptidoglycan polymer (n-1 subunits).
Boundary reactions, extracellular, both ways: meso-2,6-Diaminoheptanedioate; 2-Dehydro-3-deoxy-D-gluconate; (3,4-dihydroxyphenyl)acetate; 3-Hydroxyphenylacetate; 4-hydroxybenzoate; L-cysteate(1-); Acetate; Acetaldehyde; N-acetyl-D-glucosamine; Adenosylcobalamin; L-alanyl-L-aspartate; L-alanyl-L-glutamine; L-alanyl-L-glutamate; L-alanylglycine; L-alanyl-L-histidine; L-alanyl-L-leucine; L-alanyl-L-threonine; Allantoin; L-arabinose; Arbutin; L-arginine; Arsenobetaine; Biotin; butanesulfonate; calcium(2+); Cob(I)alamin; Cob(II)alamin; Cadmium; cellobiose; L-cysteinylglycine; Citrate; Chloride; Carbon dioxide; Co2+; chromate; cytosine; Cu2+; laurate; Dextrin; 2-deoxy-D-ribose; ethanesulfonate; Ethanol; Fe2+; Fe3+; Folate; Formate; D-Fructose; Fumarate; D-Galactose; galactitol; D-Glucosamine; D-glucose; L-glutamine; D-Glutamate; L-glutamate; Glycine; Glycyl-L-asparagine; Glycyl-L-aspartate; glycine betaine; Glycerol; Glycerol 3-phosphate; Gly-Cys; Glycyl-L-glutamine; Glycyl-L-glutamate; Glycylleucine; Glycyl-L-methionine; Glycylphenylalanine; Glycylproline; Glycyl-L-tyrosine; proton; Water; hexanesulfonate; Hg2+; Hypoxanthine; L-isoleucine; Isethionic acid; potassium; Lactose; L-leucine; Maltose; Maltohexaose; maltotriose; D-Mannose; Melibiose; D-Methionine; L-methionine; L-methionyl-L-alanine; L-methionine-R-sulfoxide; L-Methionine Sulfoxide; magnesium; Mn2+; D-Mannitol; 3-(n-Morpholino)Propanesulfonic Acid; Menaquinone 7; methanesulfonate; Sodium; Ammonium; NMN; Nitrate; O2; octadecanoate (n-C18:0); Ornithine; Lead; L-phenylalanine; Protoheme; hydrogenphosphate; (R)-Pantothenate; Diphosphate; L-proline; Putrescine; D-ribose; Riboflavin; Salicin; D-glucitol; L-serine; Siroheme; sulfate; Spermidine; Succinate; Sucrose; sulfoacetate; Taurine; Thiamin; Trehalose; tetradecanoate (n-C14:0); L-tyrosine; uracil; L-valine; Xanthine; aldehydo-D-xylose; Zinc.